CMP-3-deoxy-D-manno-octulosonate biosynthesis in Paraburkholderia lacunae

Class: Nucleotide-sugar biosynthesis. Proteins placed by automatic annotation (unreviewed entries).

Sub-pathway: CMP-3-deoxy-D-manno-octulosonate from 3-deoxy-D-manno-octulosonate and CTP
Step 1 of 1: 3-deoxy-manno-octulosonate cytidylyltransferase (EC 2.7.7.38). Genes: kdsB (DLM46_01165, A0A370NFY0)
  3-deoxy-alpha-D-manno-oct-2-ulosonate + CTP = CMP-3-deoxy-beta-D-manno-octulosonate + diphosphate [RHEA:23448]
